# Fatty acid biosynthesis - Hoeflea sp. IMCC20628
KEGG pathway hoe00061
Organism: Hoeflea sp. IMCC20628 (Prokaryotes > Bacteria > Alphaproteobacteria > Hoeflea)
Genes are placed on KEGG's reference pathway by orthology. The organism may not use every step.
Class: Metabolism > Lipid metabolism

[Fatty acid biosynthesis, elongation (module M00083, complete in this genome)]
1) Acetyl-[acyl-carrier protein] + Malonyl-[acyl-carrier protein] => Acetoacetyl-[acp]. Acetyl-[acyl-carrier protein] + Malonyl-[acyl-carrier protein] <=> Acetoacetyl-[acp] + CO2 + Acyl-carrier protein (R04355, EC 2.3.1.179, 2.3.1.41). Catalysed by 3-oxoacyl-[acyl-carrier-protein] synthase I: IMCC20628_03891; 3-oxoacyl-[acyl-carrier-protein] synthase II: IMCC20628_01074, IMCC20628_01075, IMCC20628_02461, IMCC20628_03252.
2) Acetoacetyl-[acp] <=> (3R)-3-Hydroxybutanoyl-[acyl-carrier protein]. (3R)-3-Hydroxybutanoyl-[acyl-carrier protein] + NADP+ <=> Acetoacetyl-[acp] + NADPH + H+ (R04533, EC 1.1.1.100). Catalysed by 3-oxoacyl-[acyl-carrier protein] reductase: IMCC20628_00022, IMCC20628_00023, IMCC20628_00984, IMCC20628_01516, IMCC20628_02463, IMCC20628_03172, IMCC20628_03668, IMCC20628_04135.
3) (3R)-3-Hydroxybutanoyl-[acyl-carrier protein] <=> But-2-enoyl-[acyl-carrier protein]. (3R)-3-Hydroxybutanoyl-[acyl-carrier protein] <=> But-2-enoyl-[acyl-carrier protein] + H2O (R04428, EC 4.2.1.59). Catalysed by 3-hydroxyacyl-[acyl-carrier protein] dehydratase / trans-2-decenoyl-[acyl-carrier protein] isomerase: IMCC20628_03890; 3-hydroxyacyl-[acyl-carrier-protein] dehydratase: IMCC20628_01076, IMCC20628_02125.
4) But-2-enoyl-[acyl-carrier protein] <=> Butyryl-[acp]. Butyryl-[acp] + NAD+ <=> But-2-enoyl-[acyl-carrier protein] + NADH + H+ (R04429, EC 1.3.1.9). Catalysed by enoyl-[acyl-carrier protein] reductase I: IMCC20628_02801, IMCC20628_03892. Alternatively: Butyryl-[acp] + NADP+ <=> But-2-enoyl-[acyl-carrier protein] + NADPH + H+ (R04430, EC 1.3.1.10). Catalysed by enoyl-[acyl-carrier protein] reductase I: IMCC20628_02801, IMCC20628_03892.
5) Butyryl-[acp] + Malonyl-[acyl-carrier protein] => 3-Oxohexanoyl-[acp]. Butyryl-[acp] + Malonyl-[acyl-carrier protein] <=> 3-Oxohexanoyl-[acp] + CO2 + Acyl-carrier protein (R04952, EC 2.3.1.179, 2.3.1.41). Catalysed by 3-oxoacyl-[acyl-carrier-protein] synthase I: IMCC20628_03891; 3-oxoacyl-[acyl-carrier-protein] synthase II: IMCC20628_01074, IMCC20628_01075, IMCC20628_02461, IMCC20628_03252.
6) 3-Oxohexanoyl-[acp] <=> (3R)-3-Hydroxyhexanoyl-[acyl-carrier protein]. (3R)-3-Hydroxyhexanoyl-[acyl-carrier protein] + NADP+ <=> 3-Oxohexanoyl-[acp] + NADPH + H+ (R04953, EC 1.1.1.100). Catalysed by 3-oxoacyl-[acyl-carrier protein] reductase: IMCC20628_00022, IMCC20628_00023, IMCC20628_00984, IMCC20628_01516, IMCC20628_02463, IMCC20628_03172, IMCC20628_03668, IMCC20628_04135.
7) (3R)-3-Hydroxyhexanoyl-[acyl-carrier protein] <=> trans-Hex-2-enoyl-[acp]. (3R)-3-Hydroxyhexanoyl-[acyl-carrier protein] <=> trans-Hex-2-enoyl-[acp] + H2O (R04954, EC 4.2.1.59). Catalysed by 3-hydroxyacyl-[acyl-carrier protein] dehydratase / trans-2-decenoyl-[acyl-carrier protein] isomerase: IMCC20628_03890; 3-hydroxyacyl-[acyl-carrier-protein] dehydratase: IMCC20628_01076, IMCC20628_02125.
8) trans-Hex-2-enoyl-[acp] <=> Hexanoyl-[acp]. Hexanoyl-[acp] + NAD+ <=> trans-Hex-2-enoyl-[acp] + NADH + H+ (R04955, EC 1.3.1.9). Catalysed by enoyl-[acyl-carrier protein] reductase I: IMCC20628_02801, IMCC20628_03892. Alternatively: Hexanoyl-[acp] + NADP+ <=> trans-Hex-2-enoyl-[acp] + NADPH + H+ (R04956, EC 1.3.1.10). Catalysed by enoyl-[acyl-carrier protein] reductase I: IMCC20628_02801, IMCC20628_03892.
9) Hexanoyl-[acp] + Malonyl-[acyl-carrier protein] => 3-Oxooctanoyl-[acp]. Hexanoyl-[acp] + Malonyl-[acyl-carrier protein] <=> 3-Oxooctanoyl-[acp] + CO2 + Acyl-carrier protein (R04957, EC 2.3.1.179, 2.3.1.41). Catalysed by 3-oxoacyl-[acyl-carrier-protein] synthase I: IMCC20628_03891; 3-oxoacyl-[acyl-carrier-protein] synthase II: IMCC20628_01074, IMCC20628_01075, IMCC20628_02461, IMCC20628_03252.
10) 3-Oxooctanoyl-[acp] <=> (3R)-3-Hydroxyoctanoyl-[acyl-carrier protein]. (3R)-3-Hydroxyoctanoyl-[acyl-carrier protein] + NADP+ <=> 3-Oxooctanoyl-[acp] + NADPH + H+ (R04536, EC 1.1.1.100). Catalysed by 3-oxoacyl-[acyl-carrier protein] reductase: IMCC20628_00022, IMCC20628_00023, IMCC20628_00984, IMCC20628_01516, IMCC20628_02463, IMCC20628_03172, IMCC20628_03668, IMCC20628_04135.
11) (3R)-3-Hydroxyoctanoyl-[acyl-carrier protein] <=> trans-Oct-2-enoyl-[acp]. (3R)-3-Hydroxyoctanoyl-[acyl-carrier protein] <=> trans-Oct-2-enoyl-[acp] + H2O (R04537, EC 4.2.1.59). Catalysed by 3-hydroxyacyl-[acyl-carrier protein] dehydratase / trans-2-decenoyl-[acyl-carrier protein] isomerase: IMCC20628_03890; 3-hydroxyacyl-[acyl-carrier-protein] dehydratase: IMCC20628_01076, IMCC20628_02125.
12) trans-Oct-2-enoyl-[acp] <=> Octanoyl-[acp]. Octanoyl-[acp] + NAD+ <=> trans-Oct-2-enoyl-[acp] + NADH + H+ (R04958, EC 1.3.1.9). Catalysed by enoyl-[acyl-carrier protein] reductase I: IMCC20628_02801, IMCC20628_03892. Alternatively: Octanoyl-[acp] + NADP+ <=> trans-Oct-2-enoyl-[acp] + NADPH + H+ (R04959, EC 1.3.1.10). Catalysed by enoyl-[acyl-carrier protein] reductase I: IMCC20628_02801, IMCC20628_03892.
13) Octanoyl-[acp] + Malonyl-[acyl-carrier protein] => 3-Oxodecanoyl-[acp]. Octanoyl-[acp] + Malonyl-[acyl-carrier protein] <=> 3-Oxodecanoyl-[acp] + CO2 + Acyl-carrier protein (R04960, EC 2.3.1.179, 2.3.1.41). Catalysed by 3-oxoacyl-[acyl-carrier-protein] synthase I: IMCC20628_03891; 3-oxoacyl-[acyl-carrier-protein] synthase II: IMCC20628_01074, IMCC20628_01075, IMCC20628_02461, IMCC20628_03252.
14) 3-Oxodecanoyl-[acp] <=> (3R)-3-Hydroxydecanoyl-[acyl-carrier protein]. (3R)-3-Hydroxydecanoyl-[acyl-carrier protein] + NADP+ <=> 3-Oxodecanoyl-[acp] + NADPH (R04534, EC 1.1.1.100). Catalysed by 3-oxoacyl-[acyl-carrier protein] reductase: IMCC20628_00022, IMCC20628_00023, IMCC20628_00984, IMCC20628_01516, IMCC20628_02463, IMCC20628_03172, IMCC20628_03668, IMCC20628_04135.
15) (3R)-3-Hydroxydecanoyl-[acyl-carrier protein] <=> trans-Dec-2-enoyl-[acp]. (3R)-3-Hydroxydecanoyl-[acyl-carrier protein] <=> trans-Dec-2-enoyl-[acp] + H2O (R04535, EC 4.2.1.59). Catalysed by 3-hydroxyacyl-[acyl-carrier protein] dehydratase / trans-2-decenoyl-[acyl-carrier protein] isomerase: IMCC20628_03890; 3-hydroxyacyl-[acyl-carrier-protein] dehydratase: IMCC20628_01076, IMCC20628_02125.
16) trans-Dec-2-enoyl-[acp] <=> Decanoyl-[acp]. Decanoyl-[acp] + NAD+ <=> trans-Dec-2-enoyl-[acp] + NADH + H+ (R04961, EC 1.3.1.9). Catalysed by enoyl-[acyl-carrier protein] reductase I: IMCC20628_02801, IMCC20628_03892. Alternatively: Decanoyl-[acp] + NADP+ <=> trans-Dec-2-enoyl-[acp] + NADPH + H+ (R04962, EC 1.3.1.10). Catalysed by enoyl-[acyl-carrier protein] reductase I: IMCC20628_02801, IMCC20628_03892.
17) Decanoyl-[acp] + Malonyl-[acyl-carrier protein] => 3-Oxododecanoyl-[acp]. Decanoyl-[acp] + Malonyl-[acyl-carrier protein] <=> 3-Oxododecanoyl-[acp] + CO2 + Acyl-carrier protein (R04963, EC 2.3.1.179, 2.3.1.41). Catalysed by 3-oxoacyl-[acyl-carrier-protein] synthase I: IMCC20628_03891; 3-oxoacyl-[acyl-carrier-protein] synthase II: IMCC20628_01074, IMCC20628_01075, IMCC20628_02461, IMCC20628_03252.
18) 3-Oxododecanoyl-[acp] <=> (3R)-3-Hydroxydodecanoyl-[acyl-carrier protein]. (3R)-3-Hydroxydodecanoyl-[acyl-carrier protein] + NADP+ <=> 3-Oxododecanoyl-[acp] + NADPH + H+ (R04964, EC 1.1.1.100). Catalysed by 3-oxoacyl-[acyl-carrier protein] reductase: IMCC20628_00022, IMCC20628_00023, IMCC20628_00984, IMCC20628_01516, IMCC20628_02463, IMCC20628_03172, IMCC20628_03668, IMCC20628_04135.
19) (3R)-3-Hydroxydodecanoyl-[acyl-carrier protein] <=> trans-Dodec-2-enoyl-[acp]. (3R)-3-Hydroxydodecanoyl-[acyl-carrier protein] <=> trans-Dodec-2-enoyl-[acp] + H2O (R04965, EC 4.2.1.59). Catalysed by 3-hydroxyacyl-[acyl-carrier protein] dehydratase / trans-2-decenoyl-[acyl-carrier protein] isomerase: IMCC20628_03890; 3-hydroxyacyl-[acyl-carrier-protein] dehydratase: IMCC20628_01076, IMCC20628_02125.
20) trans-Dodec-2-enoyl-[acp] <=> Dodecanoyl-[acyl-carrier protein]. Dodecanoyl-[acyl-carrier protein] + NAD+ <=> trans-Dodec-2-enoyl-[acp] + NADH + H+ (R04724, EC 1.3.1.9). Catalysed by enoyl-[acyl-carrier protein] reductase I: IMCC20628_02801, IMCC20628_03892. Alternatively: Dodecanoyl-[acyl-carrier protein] + NADP+ <=> trans-Dodec-2-enoyl-[acp] + NADPH + H+ (R04725, EC 1.3.1.10). Catalysed by enoyl-[acyl-carrier protein] reductase I: IMCC20628_02801, IMCC20628_03892.
21) Dodecanoyl-[acyl-carrier protein] + Malonyl-[acyl-carrier protein] => 3-Oxotetradecanoyl-[acp]. Dodecanoyl-[acyl-carrier protein] + Malonyl-[acyl-carrier protein] <=> 3-Oxotetradecanoyl-[acp] + CO2 + Acyl-carrier protein (R04726, EC 2.3.1.179, 2.3.1.41). Catalysed by 3-oxoacyl-[acyl-carrier-protein] synthase I: IMCC20628_03891; 3-oxoacyl-[acyl-carrier-protein] synthase II: IMCC20628_01074, IMCC20628_01075, IMCC20628_02461, IMCC20628_03252.
22) 3-Oxotetradecanoyl-[acp] <=> (3R)-3-Hydroxytetradecanoyl-[acyl-carrier protein]. (3R)-3-Hydroxytetradecanoyl-[acyl-carrier protein] + NADP+ <=> 3-Oxotetradecanoyl-[acp] + NADPH + H+ (R04566, EC 1.1.1.100). Catalysed by 3-oxoacyl-[acyl-carrier protein] reductase: IMCC20628_00022, IMCC20628_00023, IMCC20628_00984, IMCC20628_01516, IMCC20628_02463, IMCC20628_03172, IMCC20628_03668, IMCC20628_04135.
23) (3R)-3-Hydroxytetradecanoyl-[acyl-carrier protein] <=> trans-Tetradec-2-enoyl-[acp]. (3R)-3-Hydroxytetradecanoyl-[acyl-carrier protein] <=> trans-Tetradec-2-enoyl-[acp] + H2O (R04568, EC 4.2.1.59). Catalysed by 3-hydroxyacyl-[acyl-carrier protein] dehydratase / trans-2-decenoyl-[acyl-carrier protein] isomerase: IMCC20628_03890; 3-hydroxyacyl-[acyl-carrier-protein] dehydratase: IMCC20628_01076, IMCC20628_02125.
24) trans-Tetradec-2-enoyl-[acp] <=> Tetradecanoyl-[acp]. Tetradecanoyl-[acp] + NAD+ <=> trans-Tetradec-2-enoyl-[acp] + NADH + H+ (R04966, EC 1.3.1.9). Catalysed by enoyl-[acyl-carrier protein] reductase I: IMCC20628_02801, IMCC20628_03892. Alternatively: Tetradecanoyl-[acp] + NADP+ <=> trans-Tetradec-2-enoyl-[acp] + NADPH + H+ (R04967, EC 1.3.1.10). Catalysed by enoyl-[acyl-carrier protein] reductase I: IMCC20628_02801, IMCC20628_03892.
25) Tetradecanoyl-[acp] + Malonyl-[acyl-carrier protein] => 3-Oxohexadecanoyl-[acp]. Tetradecanoyl-[acp] + Malonyl-[acyl-carrier protein] <=> 3-Oxohexadecanoyl-[acp] + CO2 + Acyl-carrier protein (R04968, EC 2.3.1.179, 2.3.1.41). Catalysed by 3-oxoacyl-[acyl-carrier-protein] synthase I: IMCC20628_03891; 3-oxoacyl-[acyl-carrier-protein] synthase II: IMCC20628_01074, IMCC20628_01075, IMCC20628_02461, IMCC20628_03252.
26) 3-Oxohexadecanoyl-[acp] <=> (3R)-3-Hydroxypalmitoyl-[acyl-carrier protein]. (3R)-3-Hydroxypalmitoyl-[acyl-carrier protein] + NADP+ <=> 3-Oxohexadecanoyl-[acp] + NADPH + H+ (R04543, EC 1.1.1.100). Catalysed by 3-oxoacyl-[acyl-carrier protein] reductase: IMCC20628_00022, IMCC20628_00023, IMCC20628_00984, IMCC20628_01516, IMCC20628_02463, IMCC20628_03172, IMCC20628_03668, IMCC20628_04135.
27) (3R)-3-Hydroxypalmitoyl-[acyl-carrier protein] <=> trans-Hexadec-2-enoyl-[acp]. (3R)-3-Hydroxypalmitoyl-[acyl-carrier protein] <=> trans-Hexadec-2-enoyl-[acp] + H2O (R04544, EC 4.2.1.59). Catalysed by 3-hydroxyacyl-[acyl-carrier protein] dehydratase / trans-2-decenoyl-[acyl-carrier protein] isomerase: IMCC20628_03890; 3-hydroxyacyl-[acyl-carrier-protein] dehydratase: IMCC20628_01076, IMCC20628_02125.
28) trans-Hexadec-2-enoyl-[acp] <=> Hexadecanoyl-[acp]. Hexadecanoyl-[acp] + NAD+ <=> trans-Hexadec-2-enoyl-[acp] + NADH + H+ (R04969, EC 1.3.1.9). Catalysed by enoyl-[acyl-carrier protein] reductase I: IMCC20628_02801, IMCC20628_03892. Alternatively: Hexadecanoyl-[acp] + NADP+ <=> trans-Hexadec-2-enoyl-[acp] + NADPH + H+ (R04970, EC 1.3.1.10). Catalysed by enoyl-[acyl-carrier protein] reductase I: IMCC20628_02801, IMCC20628_03892.

[Fatty acid biosynthesis, initiation (module M00082, complete in this genome)]
1) Acetyl-CoA <=> Malonyl-CoA. ATP + Acetyl-CoA + HCO3- <=> ADP + Orthophosphate + Malonyl-CoA (R00742, EC 6.4.1.2). Catalysed by acetyl-CoA carboxylase, biotin carboxylase subunit: IMCC20628_00011, IMCC20628_02284; acetyl-CoA carboxylase carboxyl transferase subunit alpha: IMCC20628_04538; acetyl-CoA carboxylase carboxyl transferase subunit beta: IMCC20628_04186; acetyl-CoA carboxylase biotin carboxyl carrier protein: IMCC20628_00010, IMCC20628_02283.
2) Malonyl-CoA => Malonyl-[acyl-carrier protein]. Malonyl-CoA + Acyl-carrier protein <=> CoA + Malonyl-[acyl-carrier protein] (R01626, EC 2.3.1.39). Catalysed by [acyl-carrier-protein] S-malonyltransferase: IMCC20628_02464.
3) From the substrate of step 1: Acetyl-CoA => Acetyl-[acyl-carrier protein]. Reaction R01624. No gene is listed for this step.
4) Acetyl-[acyl-carrier protein] + Malonyl-[acyl-carrier protein] => Acetoacetyl-[acp]. Reaction R04355 (IMCC20628_03891, IMCC20628_01074, IMCC20628_01075, IMCC20628_02461, IMCC20628_03252), as in step 1 of module M00083.
* Alternative to steps 3-4: Acetyl-CoA + Malonyl-[acyl-carrier protein] => Acetoacetyl-[acp]. Acetyl-CoA + Malonyl-[acyl-carrier protein] <=> Acetoacetyl-[acp] + CoA + CO2 (R10707, EC 2.3.1.180). Catalysed by 3-oxoacyl-[acyl-carrier-protein] synthase III: IMCC20628_02368.

[Further reactions]
* Hexadecanoic acid => Palmitoyl-CoA. ATP + Hexadecanoic acid + CoA <=> AMP + Palmitoyl-CoA + Diphosphate (R01280, EC 6.2.1.3). Catalysed by long-chain-fatty-acid---CoA ligase: IMCC20628_00995, IMCC20628_01297, IMCC20628_02029, IMCC20628_03663.
* Acyl-[acyl-carrier protein] + Malonyl-[acyl-carrier protein] => 3-Oxoacyl-[acyl-carrier protein]. Acyl-[acyl-carrier protein] + Malonyl-[acyl-carrier protein] <=> 3-Oxoacyl-[acyl-carrier protein] + CO2 + Acyl-carrier protein (R02768, EC 2.3.1.179, 2.3.1.41). Catalysed by 3-oxoacyl-[acyl-carrier-protein] synthase I: IMCC20628_03891; 3-oxoacyl-[acyl-carrier-protein] synthase II: IMCC20628_01074, IMCC20628_01075, IMCC20628_02461, IMCC20628_03252.
* 3-Oxoacyl-[acyl-carrier protein] <=> (3R)-3-Hydroxyacyl-[acyl-carrier protein]. (3R)-3-Hydroxyacyl-[acyl-carrier protein] + NADP+ <=> 3-Oxoacyl-[acyl-carrier protein] + NADPH + H+ (R02767, EC 1.1.1.100). Catalysed by 3-oxoacyl-[acyl-carrier protein] reductase: IMCC20628_00022, IMCC20628_00023, IMCC20628_00984, IMCC20628_01516, IMCC20628_02463, IMCC20628_03172, IMCC20628_03668, IMCC20628_04135.
* (3R)-3-Hydroxyacyl-[acyl-carrier protein] <=> trans-2,3-Dehydroacyl-[acyl-carrier protein]. (3R)-3-Hydroxyacyl-[acyl-carrier protein] <=> trans-2,3-Dehydroacyl-[acyl-carrier protein] + H2O (R10208, EC 4.2.1.59). Catalysed by 3-hydroxyacyl-[acyl-carrier protein] dehydratase / trans-2-decenoyl-[acyl-carrier protein] isomerase: IMCC20628_03890; 3-hydroxyacyl-[acyl-carrier-protein] dehydratase: IMCC20628_01076, IMCC20628_02125.
* trans-2,3-Dehydroacyl-[acyl-carrier protein] <=> Acyl-[acyl-carrier protein]. Acyl-[acyl-carrier protein] + NAD+ <=> trans-2,3-Dehydroacyl-[acyl-carrier protein] + NADH + H+ (R01403, EC 1.3.1.9). Catalysed by enoyl-[acyl-carrier protein] reductase I: IMCC20628_02801, IMCC20628_03892.
* trans-2,3-Dehydroacyl-[acyl-carrier protein] <=> Acyl-[acyl-carrier protein]. Acyl-[acyl-carrier protein] + NADP+ <=> trans-2,3-Dehydroacyl-[acyl-carrier protein] + NADPH + H+ (R01404, EC 1.3.1.10). Catalysed by enoyl-[acyl-carrier protein] reductase I: IMCC20628_02801, IMCC20628_03892.
* Hexadecanoyl-[acp] + Malonyl-[acyl-carrier protein] => 3-Oxostearoyl-[acp]. Hexadecanoyl-[acp] + Malonyl-[acyl-carrier protein] <=> 3-Oxostearoyl-[acp] + Acyl-carrier protein + CO2 (R07762, EC 2.3.1.179, 2.3.1.41). Catalysed by 3-oxoacyl-[acyl-carrier-protein] synthase I: IMCC20628_03891; 3-oxoacyl-[acyl-carrier-protein] synthase II: IMCC20628_01074, IMCC20628_01075, IMCC20628_02461, IMCC20628_03252.
* 3-Oxostearoyl-[acp] <=> (3R)-3-Hydroxyoctadecanoyl-[acyl-carrier protein]. 3-Oxostearoyl-[acp] + NADPH + H+ <=> (3R)-3-Hydroxyoctadecanoyl-[acyl-carrier protein] + NADP+ (R07763, EC 1.1.1.100). Catalysed by 3-oxoacyl-[acyl-carrier protein] reductase: IMCC20628_00022, IMCC20628_00023, IMCC20628_00984, IMCC20628_01516, IMCC20628_02463, IMCC20628_03172, IMCC20628_03668, IMCC20628_04135.
* (3R)-3-Hydroxyoctadecanoyl-[acyl-carrier protein] <=> (2E)-Octadecenoyl-[acp]. (3R)-3-Hydroxyoctadecanoyl-[acyl-carrier protein] <=> (2E)-Octadecenoyl-[acp] + H2O (R07764, EC 2.3.1.-, 4.2.1.-). Catalysed by 3-hydroxyacyl-[acyl-carrier-protein] dehydratase: IMCC20628_01076, IMCC20628_02125.
* (2E)-Octadecenoyl-[acp] <=> Octadecanoyl-[acyl-carrier protein]. (2E)-Octadecenoyl-[acp] + NADH + H+ <=> Octadecanoyl-[acyl-carrier protein] + NAD+ (R07765, EC 1.3.1.9). Catalysed by enoyl-[acyl-carrier protein] reductase I: IMCC20628_02801, IMCC20628_03892.
* trans-Dec-2-enoyl-[acp] <=> cis-Dec-3-enoyl-[acp] (R07639, EC 5.3.3.14). Catalysed by 3-hydroxyacyl-[acyl-carrier protein] dehydratase / trans-2-decenoyl-[acyl-carrier protein] isomerase: IMCC20628_03890.
* Long-chain fatty acid => Long-chain acyl-CoA. ATP + Long-chain fatty acid + CoA <=> AMP + Diphosphate + Long-chain acyl-CoA (R00390, EC 6.2.1.3). Catalysed by long-chain-fatty-acid---CoA ligase: IMCC20628_00995, IMCC20628_01297, IMCC20628_02029, IMCC20628_03663.

[Other genes on the map]
* IMCC20628_02462: acyl carrier protein [K02078]

[Compounds on the reference map, across all species]
Acetyl-CoA; Malonyl-CoA; Palmitoyl-CoA; Acyl-[acyl-carrier protein]; Acyl-carrier protein; Hexadecanoic acid; Malonate; Long-chain fatty acid; 3-Oxoacyl-[acyl-carrier protein]; trans-2,3-Dehydroacyl-[acyl-carrier protein]; (9Z)-Octadecenoic acid; Oleoyl-[acyl-carrier protein]; Malonyl-[acyl-carrier protein]; (3R)-3-Hydroxyacyl-[acyl-carrier protein]; Octadecanoic acid; Decanoic acid; Dodecanoic acid; Long-chain acyl-CoA; Acetyl-[acyl-carrier protein]; Octadecanoyl-[acyl-carrier protein]; cis-Dec-3-enoyl-[acp]; But-2-enoyl-[acyl-carrier protein]; (3R)-3-Hydroxybutanoyl-[acyl-carrier protein]; (3R)-3-Hydroxydecanoyl-[acyl-carrier protein]; (3R)-3-Hydroxyoctanoyl-[acyl-carrier protein]; (3R)-3-Hydroxypalmitoyl-[acyl-carrier protein]; (3R)-3-Hydroxytetradecanoyl-[acyl-carrier protein]; Dodecanoyl-[acyl-carrier protein]; Acetoacetyl-[acp]; Butyryl-[acp]; 3-Oxohexanoyl-[acp]; (3R)-3-Hydroxyhexanoyl-[acyl-carrier protein]; trans-Hex-2-enoyl-[acp]; Hexanoyl-[acp]; 3-Oxooctanoyl-[acp]; trans-Oct-2-enoyl-[acp]; Octanoyl-[acp]; 3-Oxodecanoyl-[acp]; trans-Dec-2-enoyl-[acp]; Decanoyl-[acp]; 3-Oxododecanoyl-[acp]; (3R)-3-Hydroxydodecanoyl-[acyl-carrier protein]; trans-Dodec-2-enoyl-[acp]; 3-Oxotetradecanoyl-[acp]; trans-Tetradec-2-enoyl-[acp]; Tetradecanoyl-[acp]; 3-Oxohexadecanoyl-[acp]; trans-Hexadec-2-enoyl-[acp]; Hexadecanoyl-[acp]; Octanoic acid; Tetradecanoic acid; (9Z)-Hexadecenoic acid; 3-Oxostearoyl-[acp]; (3R)-3-Hydroxyoctadecanoyl-[acyl-carrier protein]; (2E)-Octadecenoyl-[acp]; Hexadecenoyl-[acyl-carrier protein]; Long-chain acyl-[acyl-carrier protein]; n-7 Unsaturated acyl-[acyl-carrier protein]

[Modules complete in this genome]
* beta-Oxidation, acyl-CoA synthesis (M00086)
* Fatty acid biosynthesis, initiation (M00082)
* Fatty acid biosynthesis, elongation (M00083)

[Related pathways]
* Citrate cycle (TCA cycle); Fatty acid degradation; Mycolic acid biosynthesis; beta-Alanine metabolism; Glycerolipid metabolism; Glycerophospholipid metabolism; Pyruvate metabolism; Lipoic acid metabolism
